Organism: Asparagus officinalis
Source: MapMan bin assignment (PLAZA 5.0)

Genes assigned to this bin (2):
- evm.TU.AsparagusV1_02.243.V1.1
- evm.TU.AsparagusV1_06.835.V1.1

MapMan bin: Cell cycle organisation > cytokinesis > phragmoplast disassembly > NACK-PQR signalling pathway > MAPK-kinase (NQK/ANQ)
Identifier: 13.4.4.1.3
Parent bin: Cell cycle organisation > cytokinesis > phragmoplast disassembly > NACK-PQR signalling pathway
